Transport, Outer Membrane Porin in Mesoplasma syrphidae ATCC 51578
Subsystem of EMBL GEMs Mesoplasma syrphidae ATCC 51578, a genome-scale metabolic model of Mesoplasma syrphidae ATCC 51578. It holds 18 reactions.
The model file names no subsystems; reactions are grouped by the subsystem or pathway that their identifiers have in BiGG, VMH, KEGG or MetaCyc, so a group may be only a fragment of its pathway.

reaction | equation | compartment | EC | gene rule | PMID
Aminoimidazole riboside transport via diffusion extracellular to periplasm | Aminoimidazole-riboside [extracellular space] <=> Aminoimidazole-riboside [periplasm] | several | - | - | -
Calcium (Ca+2) transport via diffusion (extracellular to periplasm) | Calcium [extracellular space] <=> Calcium [periplasm] | several | 3.6.3.8 | - | -
Chitobiose transport via diffusion (extracellular to periplasm) | N,N'-diacetylchitobiose [extracellular space] <=> N,N'-diacetylchitobiose [periplasm] | several | - | - | -
Iron (II) transport via diffusion (extracellular to periplasm) | Fe2+ [extracellular space] <=> Fe2+ [periplasm] | several | - | - | -
Iron (III) transport via diffusion (extracellular to periplasm) | Fe3+ [extracellular space] <=> Fe3+ [periplasm] | several | - | - | -
H2O transport via diffusion (extracellular to periplasm) | H2O [extracellular space] <=> H2O [periplasm] | several | - | none (spontaneous) | -
Hydrogen transport via diffusion (extracellular to periplasm) | H2 [extracellular space] <=> H2 [periplasm] | several | - | - | -
Melibiose transport via diffusion (extracellular to periplasm) | Melibiose [extracellular space] <=> Melibiose [periplasm] | several | - | - | -
Magnesium (Mg+2) transport via diffusion (extracellular to periplasm) | Magnesium [extracellular space] <=> Magnesium [periplasm] | several | - | - | -
Ammonia transport via diffusion (extracellular to periplasm) | Ammonium [extracellular space] <=> Ammonium [periplasm] | several | - | none (spontaneous) | -
Nitrite transport via diffusion (extracellular to periplasm) | Nitrite [extracellular space] <=> Nitrite [periplasm] | several | - | - | -
Oxygen transport via diffusion (extracellular to periplasm) | O2 [extracellular space] <=> O2 [periplasm] | several | - | - | -
Phosphate transport via diffusion (extracellular to periplasm) | Phosphate [extracellular space] <=> Phosphate [periplasm] | several | - | - | -
L-Prolinylglycine transport via diffusion (extracellular to periplasm) | L-Prolinylglycine [extracellular space] <=> L-Prolinylglycine [periplasm] | several | - | - | -
Pyridoxamine transport via diffusion (extracellular) | Pyridoxamine [extracellular space] <=> Pyridoxamine [periplasm] | several | - | - | -
Ribose transport via diffusion (extracellular to periplasm) | D-Ribose [extracellular space] <=> D-Ribose [periplasm] | several | - | - | -
Sucrose transport transport via diffusion (extracellular to periplasm) | Sucrose [extracellular space] <=> Sucrose [periplasm] | several | - | - | -
Sucrose transport via permease | Sucrose [periplasm] => Sucrose [cytosol] | several | - | - | -